Galactose metabolism in Mycobacterium palustre

Class: Carbohydrate metabolism. Proteins placed by automatic annotation (unreviewed entries).

Member: UDP-glucose--hexose-1-phosphate uridylyltransferase (EC 2.7.7.12). Genes: AWC19_19865 (A0A1X1Z3L6)
  alpha-D-galactose 1-phosphate + UDP-alpha-D-glucose = alpha-D-glucose 1-phosphate + UDP-alpha-D-galactose [RHEA:13989]
